Na+-translocating Fd:NADH oxidoreductase in Jejubacter calystegiae KSNA2

Genome GCF_005671395.1 (Gammaproteobacteria); 6 of 6 orthologous groups present.

- RnfA, Na+-translocating ferredoxin:NAD+ oxidoreductase RNF, RnfA subunit (COG4657; EC 7.2.1.2): FEM41_RS16580 (WP_138097304.1, 193 aa)
- RnfB, Na+-translocating ferredoxin:NAD+ oxidoreductase RNF, RnfB subunit (COG2878; EC 7.2.1.2): FEM41_RS16575 (WP_138097303.1, 192 aa)
- RnfC, Na+-translocating ferredoxin:NAD+ oxidoreductase  RNF, RnfC subunit (COG4656; EC 7.2.1.2): FEM41_RS16570 (WP_138097302.1, 735 aa), FEM41_RS23110 (WP_138098837.1, 231 aa)
- RnfD, Na+-translocating ferredoxin:NAD+ oxidoreductase  RNF, RnfD subunit (COG4658; EC 7.2.1.2): FEM41_RS16565 (WP_138097301.1, 349 aa)
- RnfE, Na+-translocating ferredoxin:NAD+ oxidoreductase  RNF, RnfE subunit (COG4660; EC 7.2.1.2): FEM41_RS16555 (WP_138097299.1, 230 aa)
- RnfG, Na+-translocating ferredoxin:NAD+ oxidoreductase RNF, RnfG subunit (COG4659; EC 7.2.1.2): FEM41_RS16560 (WP_138097300.1, 209 aa)
